Methionine and cysteine metabolism in Eubacterium yurii subsp margaretiae ATCC 43715
Subsystem of AGORA2 Eubacterium yurii subsp margaretiae ATCC 43715, a genome-scale metabolic model of Eubacterium yurii subsp margaretiae ATCC 43715, version 2.01. It holds 13 reactions and 13 genes.

1. S-adenosylhomocysteine nucleosidase reversible (AHCYSNS_r), EC 3.2.2.9
   S-Adenosyl-L-homocysteine + H2O <-> Adenine + S-Ribosyl-L-homocysteine  (cytosol)
   Genes: (HMPREF0379_RS05005 or HMPREF0379_RS00310) and (HMPREF0379_RS00310 or HMPREF0379_RS05005)

2. S-ribosylhomocysteine cleavage enzyme (RHCCE), EC 4.4.1.21
   S-Ribosyl-L-homocysteine -> 4,5-dihydroxy-2,3-pentanedione + L-homocysteine  (cytosol)
   Genes: HMPREF0379_RS08400

3. O-Acetyl-L-homoserine acetate-lyase (AHSERL3), EC 2.5.1.49
   O-Acetyl-L-homoserine + Reduced thioredoxin + thiosulfate(2-) <-> Acetate + H+ + L-homocysteine + Sulfite + Oxidized thioredoxin  (cytosol)
   Genes: HMPREF0379_RS08930

4. cysteine synthase (Thiosulfate) (CYSS3r), EC 2.5.1.47
   O-Acetyl-L-serine + Reduced thioredoxin + thiosulfate(2-) <-> Acetate + L-cysteine + H+ + Sulfite + Oxidized thioredoxin  (cytosol)
   Genes: HMPREF0379_RS06285

5. L-methionine-S-oxide reductase, reversible (METSOXR1r), EC 1.8.4.13, 1.8.4.14
   L-Methionine Sulfoxide + Reduced thioredoxin <-> H2O + L-methionine + Oxidized thioredoxin  (cytosol)
   Genes: HMPREF0379_RS00675

6. Methionine Adenosyltransferase (METAT), EC 2.5.1.6
   ATP + H2O + L-methionine -> S-Adenosyl-L-methionine + phosphate + Diphosphate  (cytosol)
   Genes: HMPREF0379_RS06260

7. 5-MethyltetrahydrofolateL-homocysteine S-methyltransferase (METSr), EC 2.1.1.13
   5-Methyltetrahydrofolate + L-homocysteine <-> H+ + L-methionine + 5,6,7,8-Tetrahydrofolate  (cytosol)
   Genes: HMPREF0379_RS09590 or HMPREF0379_RS09595

8. O-acetylhomoserine (thiol)-lyase (AHSERL2), EC 2.5.1.49
   O-Acetyl-L-homoserine + Hydrogen sulfide -> Acetate + H+ + L-homocysteine  (cytosol)
   Genes: HMPREF0379_RS08930

9. homoserine O-succinyltransferase (HSST), EC 2.3.1.46
   L-homoserine + Succinyl-CoA -> CoA + O-Succinyl-L-homoserine  (cytosol)
   Genes: HMPREF0379_RS08925

10. O-succinylhomoserine lyase (H2S), irreversible (SHSL2), EC 4.2.99.9
   Hydrogen sulfide + O-Succinyl-L-homoserine -> H+ + L-homocysteine + Succinate  (cytosol)
   Genes: HMPREF0379_RS08930

11. Serine acetyltransferase (EC 2.3.1.30) (SERATi)
   Acetyl-CoA + L-serine -> O-Acetyl-L-serine + CoA  (cytosol)
   Genes: HMPREF0379_RS06290

12. cysteine synthase (CYSS), EC 2.5.1.47
   O-Acetyl-L-serine + Hydrogen sulfide -> Acetate + L-cysteine + H+  (cytosol)
   Genes: HMPREF0379_RS06285

13. L-Serine Ammonia-Lyase Ec:4.3.1.17 (r0060)
   L-serine -> Ammonium + Pyruvate  (cytosol)
   Genes: HMPREF0379_RS09635 and HMPREF0379_RS09630